Organism: Blumeria hordei DH14. Proteins placed by automatic annotation (unreviewed entries).

Sub-pathway: L-ornithine and urea from L-arginine
Step 1 of 1: arginase (EC 3.5.3.1). Genes: BGHDH14_bgh00158 (N1JE17)
  L-arginine + H2O = urea + L-ornithine [RHEA:20569]

Pathway: urea cycle (nitrogen metabolism) in Blumeria hordei DH14.
